Ligand: LAC7
Organism: Arabidopsis thaliana
Protein name: Laccase-7

Receptors in cell-cell communication lists:
- IREG1 (Solute carrier family 40 member 1): listed by PlantPhoneDB; from orthologs
- IREG2 (Solute carrier family 40 member 2): listed by PlantPhoneDB; from orthologs